One subsystem of Gut microbiome atlas model msp_0749, a genome-scale metabolic model of unclassified Sutterella (metagenomic species pangenome msp_0749): 3 reactions.
The model file names no subsystems; reactions are grouped by the subsystem or pathway that their identifiers have in BiGG, VMH, KEGG or MetaCyc, so a group may be only a fragment of its pathway.

1. (S)-3-Hydroxybutanoyl-CoA hydro-lyase, EC 4.2.1.17
   (S)-3-Hydroxybutyryl-CoA ⇌ H2O + Crotonyl-CoA  (cytosol)

2. primary_alcohol:NAD+ oxidoreductase, EC 1.1.1.1, 1.1.1.71
   NADH + H+ + RCHO → NAD + 1-Alcohol  (cytosol)

3. Rubredoxin:NAD+ oxidoreductase, EC 1.18.1.1, 1.18.1.4
   NAD + Reduced rubredoxin ⇌ NADH + H+ + Oxidized rubredoxin  (cytosol)

Subsystem: Fatty Acid Degradation